Reactions with no subsystem in Thioflavicoccus mobilis 8321
Subsystem of EMBL GEMs Thioflavicoccus mobilis 8321, a genome-scale metabolic model of Thioflavicoccus mobilis 8321. It holds 9 reactions and 9 genes.

1. Arsenate reductase (thioredoxin), EC 1.20.4.4
   Arsenate + Reduced thioredoxin -> Arsenite + H2O + Oxidized thioredoxin  (cytosol)
   Genes: WP_015280724.1

2. Cysteine lyase (nadph)
   L-Cysteine + H+ + Nicotinamide adenine dinucleotide phosphate - reduced -> L-Alanine + Hydrogen sulfide + Nicotinamide adenine dinucleotide phosphate  (cytosol)
   Genes: WP_051021932.1

3. Biomass reaction
   0.000215957 10-Formyltetrahydrofolate + 0.497466 L-Alanine + 0.000215957 S-Adenosyl-L-methionine + 0.286451 L-Arginine + 0.233442 L-Asparagine + 0.233442 L-Aspartate + 52.4155 ATP + 0.00504062 Calcium + 0.00504062 Chloride + 0.000557809 Coenzyme A + 9.68419e-05 Co2+ + 0.129292 CTP + 0.000686609 Cu2+ + 0.0886878 L-Cysteine + 0.0253397 DATP + 0.0261638 DCTP + 0.0261638 DGTP + 0.0253397 DTTP + 0.000215957 Flavin adenine dinucleotide oxidized + 0.00650293 Fe2+ + 0.00756142 Fe3+ + 0.254849 L-Glutamine + 0.254849 L-Glutamate + 0.59329 Glycine + 0.208303 GTP + 47.0666 H2O + 0.0917461 L-Histidine + 0.281354 L-Isoleucine + 0.189029 Potassium + 0.436303 L-Leucine + 0.332324 L-Lysine + 0.148832 L-Methionine + 0.00840103 Magnesium + 0.000215957 5,10-Methylenetetrahydrofolate + 0.000669178 Mn2+ + 9.68419e-05 Menaquinol 8 + 0.00177318 Nicotinamide adenine dinucleotide + 0.000432883 Nicotinamide adenine dinucleotide phosphate + 0.179414 L-Phenylalanine + 0.214074 L-Proline + 0.000215957 Pyridoxal 5'-phosphate + 0.000215957 Riboflavin + 0.208977 L-Serine + 0.004201 Sulfate + 0.000215957 5,6,7,8-Tetrahydrofolate + 0.000215957 Thiamine diphosphate + 0.245675 L-Threonine + 0.0550478 L-Tryptophan + 0.133541 L-Tyrosine + 0.0968419 Undecaprenyl-diphospho-N-acetylmuramoyl-(N-acetylglucosamine)-L-ala-D-glu-meso-2,6-diaminopimeloyl-D-ala-D-ala + 0.139553 UTP + 0.409798 L-Valine + 0.000330231 Zinc -> 52.2462 ADP + 52.2462 H+ + 52.242 Phosphate + 0.749462 Diphosphate  (cytosol)

4. CYSS2, EC 2.5.1.47
   O-Acetyl-L-serine + Thiosulfate -> Acetate + S-Sulfo-L-cysteine  (cytosol)
   Genes: WP_015280534.1

5. Ferredoxin : nadp reductase
   H+ + Nicotinamide adenine dinucleotide - reduced + 2 Nicotinamide adenine dinucleotide phosphate + Ferredoxin (reduced form 4:2) -> Nicotinamide adenine dinucleotide + 2 Nicotinamide adenine dinucleotide phosphate - reduced + Ferredoxin (oxidized form 4:2)  (cytosol)
   Genes: WP_015280510.1

6. Glutaredoxin reductase, EC 1.8.4.2
   Glutaredoxin (oxidized) + 2 Reduced glutathione -> Glutaredoxin (reduced) + Oxidized glutathione  (cytosol)
   Genes: WP_015279992.1 or WP_015280578.1 or WP_015282133.1

7. Glutathione peroxidase
   Oxidized glutathione + 2 H2O <-> 2 Reduced glutathione + Hydrogen peroxide  (extracellular space)
   Genes: WP_015279148.1

8. OP4ENH3, EC 4.2.1.80
   H2O + 2-Oxopent-4-enoate -> 4-Hydroxy-2-oxopentanoate  (cytosol)

9. Phosphoglycerate mutase, EC 5.4.2.12
   3-Phospho-D-glycerate <-> D-Glycerate 2-phosphate  (cytosol)
   Genes: WP_015281968.1

Genes: WP_015280724.1, WP_051021932.1, WP_015280534.1, WP_015280510.1, WP_015279992.1, WP_015280578.1, WP_015282133.1, WP_015279148.1, WP_015281968.1